Organism: Rattus norvegicus (translated from human by orthology)
Evidence: text mining, prediction, high-throughput screens or automatic expansion of pathway diagrams; not curated as such by hand

Text-mined or predicted regulation:
1. E2f4 regulates transcription of [this gene product] [HTRIdb, PAZAR, DoRothEA confidence D; PMID 17531812]
2. Transcription factors without a cited paper, each regulates transcription of [this gene product]: Egr1, Ets1, Fos, Foxa1, Foxp1 [PAZAR, DoRothEA confidence D]

Target: Zfp688
Identifier: D3ZAB7